Gluconeogenesis in Saezia sanguinis

Class: Carbohydrate biosynthesis. Proteins placed by automatic annotation (unreviewed entries).

Member: pyruvate, water dikinase (EC 2.7.9.2). Genes: ppsA (CUZ56_02806, A0A433SAG4)
  pyruvate + ATP + H2O = phosphoenolpyruvate + AMP + phosphate + 2 H(+) [RHEA:11364]
Member: glucose-6-phosphate isomerase (EC 5.3.1.9). Genes: pgi (CUZ56_01672, A0A433SDR8)
  alpha-D-glucose 6-phosphate = beta-D-fructose 6-phosphate [RHEA:11816]
Member: triose-phosphate isomerase (EC 5.3.1.1). Genes: tpiA (CUZ56_00534, A0A433SH81)
  D-glyceraldehyde 3-phosphate = dihydroxyacetone phosphate [RHEA:18585]
